# External stimuli response > symbiont > arbuscule branching > GRAS transcription factor (RAM1)

Organism: Citrus clementina
Source: MapMan bin assignment (PLAZA 5.0)

Genes assigned to this bin (1):
- LOC18052950 (DELLA protein RGL1)

Identifier: 26.10.2.1
Parent bin: External stimuli response > symbiont > arbuscule branching
